Glutamine biosynthesis in Shimwellia blattae DSM 4481 NBRC 105725

Genome GCF_000262305.1 (Gammaproteobacteria); 6 of 6 orthologous groups present.

- GdhA, Glutamate dehydrogenase (COG0334; EC 1.4.1.2;EC 1.4.1.4): EBL_RS11325 (WP_002440315.1, 447 aa)
  L-glutamate + NAD(+) + H2O = 2-oxoglutarate + NH4(+) + NADH + H(+); L-glutamate + NADP(+) + H2O = 2-oxoglutarate + NH4(+) + NADPH + H(+)
- GlnA, Glutamine synthetase (COG0174; EC 6.3.1.2): EBL_RS19065 (WP_002442518.1, 469 aa)
  L-glutamate + NH4(+) + ATP = L-glutamine + ADP + phosphate + H(+)
- GltB1, Glutamate synthase domain 1 (COG0067; EC 1.4.1.13): EBL_RS01765 (WP_002442066.1, 1487 aa)
  2 L-glutamate + NADP(+) = L-glutamine + 2-oxoglutarate + NADPH + H(+)
- GltB2, Glutamate synthase domain 2 (COG0069; EC 1.4.1.13): EBL_RS01765 (WP_002442066.1, 1487 aa)
  2 L-glutamate + NADP(+) = L-glutamine + 2-oxoglutarate + NADPH + H(+)
- GltB3, Glutamate synthase domain 3 (COG0070; EC 1.4.1.13): EBL_RS01765 (WP_002442066.1, 1487 aa)
  2 L-glutamate + NADP(+) = L-glutamine + 2-oxoglutarate + NADPH + H(+)
- GltD, NADPH-dependent glutamate synthase small chain (COG0493; EC 1.4.1.13): EBL_RS01760 (WP_002442068.1, 472 aa), EBL_RS02275 (WP_002441876.1, 672 aa), EBL_RS05170 (WP_002441264.1, 665 aa)
  2 L-glutamate + NADP(+) = L-glutamine + 2-oxoglutarate + NADPH + H(+)
